One subsystem of AGORA2 Capnocytophaga sp oral taxon 329 str F0087, a genome-scale metabolic model of Capnocytophaga sp oral taxon 329 str F0087, version 2.01: 4 reactions and 3 genes.

1. diaminopimelate epimerase, EC 5.1.1.7
   LL-2,6-Diaminoheptanedioate <=> meso-2,6-Diaminoheptanedioate  (cytosol)
   Genes: HMPREF9074_RS09940

2. diaminopimelate decarboxylase, EC 4.1.1.20
   meso-2,6-Diaminoheptanedioate + H+ => CO2 + L-lysine  (cytosol)
   Genes: HMPREF9074_RS07845

3. L-2-Amino-6-oxopimelate conversion to 2,3,4,5-Tetrahydrodipicolinate (spontaneous)
   L-2-Amino-6-oxopimelate => H2O + H+ + 2,3,4,5-Tetrahydrodipicolinate  (cytosol)

4. tetrahydrodipicolinate succinylase, EC 2.3.1.117
   H2O + Succinyl-CoA + 2,3,4,5-Tetrahydrodipicolinate => CoA + N-Succinyl-2-L-amino-6-oxoheptanedioate  (cytosol)
   Genes: HMPREF9074_RS07940

Subsystem: Lysine metabolism